RNA Polymerase I Transcription

Organism: Xenopus tropicalis
Source: Reactome R-XTR-73864; GO: transcription by RNA polymerase I (GO:0006360)

Inferred computationally, by protein orthology, from the curated human pathway; names of forms and residue numbers follow that pathway's proteins.

References, PMID: 14969726

Parent pathway: Gene expression (Transcription)
Contains the pathways:
- RNA Polymerase I Promoter Clearance

Members (sub-pathways included) (16): LOC100485548, LOC100486672, LOC100486870, LOC100487067, LOC100487632, LOC100498553, LOC116407737, LOC116411633, LOC116411635, h2ac13, h2ac17, h2ax.2, h2bc11, h2bc21, h4c3, ubtf